Phospholipid metabolism in Ligilactobacillus ceti DSM 22408

Class: Lipid metabolism. Proteins placed by automatic annotation (unreviewed entries).

Member: acyl phosphate:glycerol-3-phosphate acyltransferase (EC 2.3.1.275). Genes: plsY (IV53_GL000800, A0A0R2KHJ7)
  an acyl phosphate + sn-glycerol 3-phosphate = a 1-acyl-sn-glycero-3-phosphate + phosphate [RHEA:34075]
Member: phosphate acyltransferase (EC 2.3.1.274). Genes: plsX (IV53_GL000568, A0A0R2KH51)
  a fatty acyl-[ACP] + phosphate = an acyl phosphate + holo-[ACP] [RHEA:42292]
